Organism: Rhizoctonia solani 123E. Proteins placed by automatic annotation (unreviewed entries).

Sub-pathway: D-glyceraldehyde 3-phosphate and glycerone phosphate from D-glucose
Step 1 of 4: hexokinase (EC 2.7.1.1). Genes: V565_087830 (A0A074RSE4)
  a D-hexose + ATP = a D-hexose 6-phosphate + ADP + H(+) [RHEA:22740]
  D-fructose + ATP = D-fructose 6-phosphate + ADP + H(+) [RHEA:16125]
Step 2 of 4: glucose-6-phosphate isomerase (EC 5.3.1.9). Genes: pgi (V565_012550, A0A074SB25)
  alpha-D-glucose 6-phosphate = beta-D-fructose 6-phosphate [RHEA:11816]
Step 3 of 4: 6-phosphofructokinase (EC 2.7.1.11). Genes: V565_066750 (A0A074S2N0)
  beta-D-fructose 6-phosphate + ATP = beta-D-fructose 1,6-bisphosphate + ADP + H(+) [RHEA:16109]
Step 4 of 4: fructose-bisphosphate aldolase (EC 4.1.2.13). Genes: V565_057770 (A0A074RXH6)
  beta-D-fructose 1,6-bisphosphate = D-glyceraldehyde 3-phosphate + dihydroxyacetone phosphate [RHEA:14729]

Sub-pathway: D-glyceraldehyde 3-phosphate from glycerone phosphate
Step 1 of 1: triose-phosphate isomerase (EC 5.3.1.1). Genes: V565_070420 (A0A074S065)
  D-glyceraldehyde 3-phosphate = dihydroxyacetone phosphate [RHEA:18585]

Sub-pathway: pyruvate from D-glyceraldehyde 3-phosphate
Step 1 of 5: glyceraldehyde-3-phosphate dehydrogenase (phosphorylating) (EC 1.2.1.12); glyceraldehyde-3-phosphate dehydrogenase (NAD(P)(+)) (phosphorylating) (EC 1.2.1.59). Genes: V565_100960 (A0A074SHA5)
  D-glyceraldehyde 3-phosphate + phosphate + NAD(+) = (2R)-3-phospho-glyceroyl phosphate + NADH + H(+) [RHEA:10300]
Step 3 of 5: phosphoglycerate mutase (2,3-diphosphoglycerate-dependent) (EC 5.4.2.11); phosphoglycerate mutase (2,3-diphosphoglycerate-independent) (EC 5.4.2.12). Genes: V565_057200 (A0A074SNT2)
  (2R)-2-phosphoglycerate = (2R)-3-phosphoglycerate [RHEA:15901]
Step 4 of 5: phosphopyruvate hydratase (EC 4.2.1.11). Genes: V565_152810 (A0A074RL15)
  (2R)-2-phosphoglycerate = phosphoenolpyruvate + H2O [RHEA:10164]
Step 5 of 5: pyruvate kinase (EC 2.7.1.40). Genes: V565_027540 (A0A074S7S5)
  pyruvate + ATP = phosphoenolpyruvate + ADP + H(+) [RHEA:18157]

Not placed at a step:
Other members. Genes: V565_052870 (A0A074S503)

Pathway: glycolysis (carbohydrate degradation) in Rhizoctonia solani 123E.
